SDR42E2
Organism: Homo sapiens
Evidence: text mining, prediction, high-throughput screens or automatic expansion of pathway diagrams; not curated as such by hand
Identifier: A6NKP2
Protein name: Putative short-chain dehydrogenase/reductase family 42E member 2

Text-mined or predicted regulation:
Transcription factors without a cited paper, each regulates transcription of SDR42E2: CTCF, EGR1, GATA2, HNF4A, STAT1 [PAZAR, DoRothEA confidence D]

Intercellular roles and location: transmembrane, transmembrane predicted